EMBL GEMs Bacillus krulwichiae AM31D: Nucleotides
Organism: Bacillus krulwichiae AM31D
3 reactions and 3 genes.
The model file names no subsystems; reactions are grouped by the subsystem or pathway that their identifiers have in BiGG, VMH, KEGG or MetaCyc, so a group may be only a fragment of its pathway.

1. Adenylate kinase (d form)
   DAMP + DATP <-> 2 DADP  (cytosol)
   Genes: WP_066159613.1

2. Nucleoside-diphosphate kinase (ATP dIDP), EC 2.7.4.6
   ATP + DIDP -> ADP + DITP  (cytosol)
   Genes: WP_066151506.1

3. Sulfate adenylyltransferase, EC 2.7.7.4
   ATP + H+ + Sulfate -> Adenosine 5'-phosphosulfate + Diphosphate  (cytosol)
   Genes: WP_066153892.1